Clusters of the STRING functional association network
Organism: Papaver somniferum

Alpha/beta hydrolase family, and Alpha/beta hydrolase fold: C5167_000589, C5167_003576, C5167_046830, C5167_047110, C5167_046529
CCAAT-binding factor complex, and Zinc finger, GATA-type: C5167_037009, C5167_037683, C5167_039003, C5167_041207, C5167_040003, C5167_040112, C5167_041318, C5167_041011, C5167_017850, C5167_017664, C5167_019769, C5167_020500, C5167_020911, C5167_021088, C5167_014284, C5167_014235, C5167_014841, C5167_015595, C5167_006657, C5167_005409, C5167_007088, C5167_022864, C5167_022367, C5167_022453, C5167_023126, C5167_024684, C5167_008507, C5167_009584, C5167_010892, C5167_010224, C5167_010891, C5167_011170, C5167_031381, C5167_033531, C5167_032455, C5167_034456, C5167_033574, C5167_033764, C5167_050840, C5167_000422, C5167_000634, C5167_001064, C5167_001443, C5167_000421, C5167_001621, C5167_002703, C5167_003024, C5167_043506, C5167_045472, C5167_045234, C5167_046561, C5167_045852, C5167_046964, C5167_046377, C5167_046361
CCAAT-binding factor complex, and Histone-like transcription factor (CBF/NF-Y) and archaeal histone: C5167_037009, C5167_039003, C5167_041207, C5167_040003, C5167_040112, C5167_041318, C5167_041011, C5167_017850, C5167_017664, C5167_020911, C5167_021088, C5167_014235, C5167_014841, C5167_006657, C5167_005409, C5167_007088, C5167_022864, C5167_022367, C5167_022453, C5167_023126, C5167_024684, C5167_008507, C5167_009584, C5167_031381, C5167_033531, C5167_033764, C5167_000634, C5167_001064, C5167_001443, C5167_001621, C5167_002703, C5167_003024, C5167_043506, C5167_045472, C5167_046561, C5167_045852, C5167_046964, C5167_046361
CCAAT-binding factor complex, and Histone-like transcription factor (CBF/NF-Y) and archaeal histone: C5167_037009, C5167_039003, C5167_041207, C5167_040003, C5167_041318, C5167_041011, C5167_017850, C5167_020911, C5167_021088, C5167_014235, C5167_006657, C5167_005409, C5167_007088, C5167_022367, C5167_022453, C5167_023126, C5167_008507, C5167_009584, C5167_031381, C5167_033531, C5167_033764, C5167_000634, C5167_001064, C5167_001443, C5167_001621, C5167_002703, C5167_003024, C5167_043506, C5167_045472, C5167_046561, C5167_045852, C5167_046964, C5167_046361
CCAAT-binding factor complex, and DNA-binding transcription activator activity, RNA polymerase II-specific: C5167_039003, C5167_041207, C5167_040003, C5167_041318, C5167_041011, C5167_017850, C5167_020911, C5167_021088, C5167_014235, C5167_006657, C5167_005409, C5167_007088, C5167_022367, C5167_023126, C5167_009584, C5167_031381, C5167_033764, C5167_000634, C5167_001443, C5167_001621, C5167_002703, C5167_003024, C5167_043506, C5167_045472, C5167_046561, C5167_045852, C5167_046964, C5167_046361
CCAAT-binding factor complex, and DNA-binding transcription activator activity, RNA polymerase II-specific: C5167_039003, C5167_041207, C5167_040003, C5167_041318, C5167_041011, C5167_017850, C5167_020911, C5167_021088, C5167_014235, C5167_005409, C5167_022367, C5167_009584, C5167_031381, C5167_033764, C5167_000634, C5167_001621, C5167_003024, C5167_043506, C5167_045472, C5167_046561, C5167_045852, C5167_046964, C5167_046361
CCAAT-binding factor complex: C5167_039003, C5167_041207, C5167_040003, C5167_041318, C5167_017850, C5167_020911, C5167_021088, C5167_014235, C5167_005409, C5167_009584, C5167_031381, C5167_033764, C5167_000634, C5167_003024, C5167_045472, C5167_046561, C5167_045852
CCAAT-binding factor complex: C5167_039003, C5167_041207, C5167_040003, C5167_041318, C5167_017850, C5167_021088, C5167_014235, C5167_009584, C5167_031381, C5167_033764, C5167_000634, C5167_046561
CCAAT-Binding transcription Factor, and Transcription factor, NFYB/HAP3, conserved site: C5167_017850, C5167_014235, C5167_031381, C5167_033764, C5167_046561
CCAAT-Binding transcription Factor, and Transcription factor, NFYB/HAP3, conserved site: C5167_039003, C5167_041207, C5167_040003, C5167_041318, C5167_000634
Positive regulation of unidimensional cell growth, and Zinc finger protein CONSTANS-like: C5167_040112, C5167_017664, C5167_014841, C5167_022864, C5167_024684
Zinc finger binding to DNA consensus sequence [AT]GATA[AG], and Helix-turn-helix XRE-family like proteins: C5167_037683, C5167_019769, C5167_020500, C5167_014284, C5167_015595, C5167_010892, C5167_010224, C5167_011170, C5167_032455, C5167_034456, C5167_033574, C5167_050840, C5167_000422, C5167_000421, C5167_046377
Transcription factor, GATA, plant, and Helix-turn-helix XRE-family like proteins: C5167_037683, C5167_019769, C5167_011170, C5167_050840, C5167_046377
Zinc finger binding to DNA consensus sequence [AT]GATA[AG]: C5167_014284, C5167_015595, C5167_010224, C5167_034456, C5167_000421
Zinc finger binding to DNA consensus sequence [AT]GATA[AG]: C5167_038491, C5167_020419, C5167_014488, C5167_010769, C5167_001086, C5167_046371
Two-component response regulator ARR-like, and GH3 family: C5167_036710, C5167_039313, C5167_040817, C5167_019171, C5167_014801, C5167_014315, C5167_005292, C5167_006085, C5167_006260, C5167_022478, C5167_023501, C5167_024702, C5167_009937, C5167_010083, C5167_009217, C5167_011414, C5167_033267, C5167_048251, C5167_048279, C5167_048280, C5167_050052, C5167_043118, C5167_045578
Two-component response regulator ARR-like, and GH3 family: C5167_036710, C5167_039313, C5167_040817, C5167_019171, C5167_014801, C5167_006085, C5167_006260, C5167_022478, C5167_024702, C5167_010083, C5167_011414, C5167_033267, C5167_048251, C5167_048279, C5167_048280, C5167_050052, C5167_043118, C5167_045578
Two-component response regulator ARR-like, and GH3 family: C5167_039313, C5167_040817, C5167_019171, C5167_014801, C5167_022478, C5167_024702, C5167_011414, C5167_048251, C5167_048279, C5167_048280, C5167_050052, C5167_045578
cheY-homologous receiver domain: C5167_040817, C5167_014801, C5167_048251, C5167_048280, C5167_045578
Two-component response regulator ARR-like, and GH3 family: C5167_039313, C5167_019171, C5167_024702, C5167_011414, C5167_048279, C5167_050052
Mixed, incl. Cytochrome C assembly protein, and ATP synthase, F0 complex, subunit B/MI25: C5167_039510, C5167_017962, C5167_022602, C5167_008322, C5167_009784, C5167_051001, C5167_051000, C5167_000916, C5167_000919, C5167_002993, C5167_044077, C5167_047629, C5167_047625
Transcription factor S-II (TFIIS), central domain, and Ferroportin-1: C5167_040837, C5167_020114, C5167_014480, C5167_015629, C5167_050088
Mixed, incl. Zinc finger protein CONSTANS-like, and Myb-like DNA-binding domain: C5167_039322, C5167_038106, C5167_038923, C5167_040095, C5167_041194, C5167_041245, C5167_018752, C5167_020823, C5167_014212, C5167_004477, C5167_015402, C5167_015354, C5167_004867, C5167_004357, C5167_005581, C5167_006102, C5167_022654, C5167_023343, C5167_022918, C5167_025900, C5167_025409, C5167_008688, C5167_009670, C5167_011426, C5167_010662, C5167_031665, C5167_032239, C5167_034221, C5167_033789, C5167_033769, C5167_033933, C5167_033998, C5167_035575, C5167_000137, C5167_001169, C5167_001323, C5167_000894, C5167_001987, C5167_003324, C5167_043523, C5167_044118, C5167_043765, C5167_044380, C5167_047649, C5167_046999, C5167_046655
Mixed, incl. Zinc finger protein CONSTANS-like, and MYB-CC type transfactor, LHEQLE motif: C5167_039322, C5167_038923, C5167_040095, C5167_041194, C5167_041245, C5167_018752, C5167_020823, C5167_014212, C5167_004477, C5167_015402, C5167_004867, C5167_004357, C5167_005581, C5167_006102, C5167_022654, C5167_023343, C5167_022918, C5167_025900, C5167_025409, C5167_008688, C5167_009670, C5167_011426, C5167_032239, C5167_034221, C5167_033933, C5167_033998, C5167_035575, C5167_000137, C5167_001169, C5167_000894, C5167_001987, C5167_003324, C5167_043523, C5167_044118, C5167_043765, C5167_046999, C5167_046655
Mixed, incl. Zinc finger protein CONSTANS-like, and GCK domain: C5167_040095, C5167_041245, C5167_020823, C5167_014212, C5167_015402, C5167_005581, C5167_006102, C5167_022654, C5167_023343, C5167_022918, C5167_011426, C5167_034221, C5167_035575, C5167_000137, C5167_001169, C5167_000894, C5167_043523, C5167_044118, C5167_046655
Zinc finger protein CONSTANS-like, and CCT motif: C5167_040095, C5167_041245, C5167_014212, C5167_015402, C5167_005581, C5167_006102, C5167_023343, C5167_022918, C5167_034221, C5167_001169, C5167_000894, C5167_046655
Zinc finger protein CONSTANS-like, and CCT motif: C5167_040095, C5167_041245, C5167_015402, C5167_006102, C5167_023343, C5167_022918
Cytochrome c biogenesis CcmF C-terminal-like mitochondrial protein, and Cytochrome C assembly protein: C5167_017962, C5167_008322, C5167_051001, C5167_051000, C5167_002993, C5167_047629
GCK domain, and RMND1/Sif2-Sif3/Mrx10, DUF155: C5167_020823, C5167_022654, C5167_011426, C5167_035575, C5167_000137
Mixed, incl. MYB-CC type transfactor, LHEQLE motif, and Protein DA1: C5167_039322, C5167_038923, C5167_018752, C5167_004477, C5167_004867, C5167_025409, C5167_008688, C5167_009670, C5167_032239, C5167_033933, C5167_033998, C5167_001987, C5167_003324, C5167_043765, C5167_046999
MYB-CC type transfactor, LHEQLE motif, and Transcription factor LUX/BOA-like: C5167_025409, C5167_008688, C5167_009670, C5167_033933, C5167_001987, C5167_043765
Mixed, incl. Protein DA1, and Conserved hypothetical protein CHP01589, plant: C5167_018752, C5167_004477, C5167_004867, C5167_033998, C5167_046999
Myb family transcription factor HRS1-like, and SRF-type transcription factor (DNA-binding and dimerisation domain): C5167_031665, C5167_033789, C5167_033769, C5167_001323, C5167_047649
(1->3)-beta-D-glucan metabolic process, and Ionotropic glutamate receptor, plant: C5167_036552, C5167_036554, C5167_036738, C5167_037575, C5167_038786, C5167_038787, C5167_039467, C5167_038919, C5167_039253, C5167_039252, C5167_039697, C5167_039703, C5167_039698, C5167_019347, C5167_012088, C5167_012080, C5167_012346, C5167_013326, C5167_004373, C5167_005936, C5167_021860, C5167_006532, C5167_022563, C5167_023274, C5167_008860, C5167_008859, C5167_008818, C5167_009067, C5167_008805, C5167_009310, C5167_009309, C5167_011387, C5167_011094, C5167_011139, C5167_010151, C5167_011188, C5167_011594, C5167_032299, C5167_033049, C5167_033103, C5167_034894, C5167_033627, C5167_050164, C5167_051038, C5167_000111, C5167_000856, C5167_001935, C5167_001069, C5167_002874, C5167_042393, C5167_043741, C5167_043225, C5167_042938, C5167_045833, C5167_045207, C5167_045634, C5167_047852, C5167_047681
Glycosyl transferase, family 48, and Ionotropic glutamate receptor, plant: C5167_036552, C5167_036554, C5167_036738, C5167_037575, C5167_038786, C5167_038787, C5167_039467, C5167_038919, C5167_039253, C5167_039252, C5167_039697, C5167_039703, C5167_039698, C5167_019347, C5167_012088, C5167_012080, C5167_012346, C5167_013326, C5167_004373, C5167_021860, C5167_006532, C5167_023274, C5167_008860, C5167_008859, C5167_008818, C5167_009067, C5167_008805, C5167_009310, C5167_009309, C5167_011387, C5167_011094, C5167_011139, C5167_010151, C5167_011188, C5167_011594, C5167_032299, C5167_034894, C5167_051038, C5167_000111, C5167_000856, C5167_001935, C5167_002874, C5167_043741, C5167_043225, C5167_042938, C5167_045207, C5167_045634, C5167_047852, C5167_047681
Glycosyl transferase, family 48, and Ionotropic glutamate receptor, plant: C5167_036552, C5167_036554, C5167_036738, C5167_038786, C5167_038787, C5167_039467, C5167_039253, C5167_039252, C5167_039697, C5167_039703, C5167_039698, C5167_019347, C5167_012088, C5167_012080, C5167_012346, C5167_021860, C5167_006532, C5167_023274, C5167_008860, C5167_008859, C5167_008818, C5167_009067, C5167_008805, C5167_009310, C5167_009309, C5167_011387, C5167_011094, C5167_011188, C5167_011594, C5167_034894, C5167_051038, C5167_000856, C5167_002874, C5167_043741, C5167_043225, C5167_042938, C5167_045207, C5167_047852
Glycosyl transferase, family 48, and Ionotropic glutamate receptor, plant: C5167_036552, C5167_036554, C5167_039467, C5167_039253, C5167_039252, C5167_039697, C5167_039703, C5167_019347, C5167_012088, C5167_012080, C5167_006532, C5167_023274, C5167_008818, C5167_009067, C5167_009310, C5167_009309, C5167_011387, C5167_011188, C5167_011594, C5167_000856, C5167_043225, C5167_047852
1,3-beta-glucan synthase subunit FKS1, and Eukaryotic homologues of bacterial periplasmic substrate binding proteins.: C5167_036552, C5167_036554, C5167_039467, C5167_039253, C5167_039252, C5167_039697, C5167_039703, C5167_006532, C5167_023274, C5167_008818, C5167_009067, C5167_009310, C5167_009309, C5167_011387, C5167_011188, C5167_043225
1,3-beta-glucan synthase subunit FKS1, and Ionotropic glutamate receptor, plant: C5167_036552, C5167_036554, C5167_039253, C5167_039697, C5167_039703, C5167_006532, C5167_023274, C5167_008818, C5167_009067, C5167_009309, C5167_043225
1,3-beta-glucan synthase subunit FKS1, and GPCR, family 3: C5167_036554, C5167_039253, C5167_006532, C5167_023274, C5167_008818, C5167_043225
